One subsystem of EMBL GEMs Pseudosphingobacterium domesticum DSM 18733, a genome-scale metabolic model of Pseudosphingobacterium domesticum DSM 18733: 114 reactions and 105 genes.
The model file names no subsystems; reactions are grouped by the subsystem or pathway that their identifiers have in BiGG, VMH, KEGG or MetaCyc, so a group may be only a fragment of its pathway.

reaction | equation | compartment | EC | gene rule | PMID
Acyl-carrier protein synthase | Apoprotein + CoA → Acyl carrier protein + H+ + Adenosine 3',5'-bisphosphate | cytosol | 2.7.8.7 | WP_093326676.1 | -
4-amino-4-deoxychorismate synthase | Chorismate + L-Glutamine → 4-amino-4-deoxychorismate + L-Glutamate | cytosol | 2.6.1.85 | WP_093321701.1 and WP_093328738.1 | -
4-aminobenzoate synthase | 4-amino-4-deoxychorismate → 4-Aminobenzoate + H+ + Pyruvate | cytosol | 4.1.3.38 | WP_093318506.1 or WP_093324165.1 | -
Dihydropteroate synthase | 4-Aminobenzoate + 6-hydroxymethyl-dihydropterin pyrophosphate → Dihydropteroate + Diphosphate | cytosol | 2.5.1.15 | WP_093330097.1 | -
Dihydrofolate synthase | ATP + Dihydropteroate + L-Glutamate → ADP + 7,8-Dihydrofolate + H+ + Phosphate | cytosol | 6.3.2.17 | WP_093327325.1 or WP_093330097.1 | -
Dihydrofolate reductase | 7,8-Dihydrofolate + H+ + NADPH ⇌ NADP+ + 5,6,7,8-Tetrahydrofolate | cytosol | 1.5.1.3 | WP_093316979.1 or WP_093321772.1 | -
1-deoxy-D-xylulose 5-phosphate synthase | Glyceraldehyde 3-phosphate + H+ + Pyruvate → CO2 + 1-deoxy-D-xylulose 5-phosphate | cytosol | 2.2.1.7 | WP_093326429.1 or WP_093327444.1 | -
1-deoxy-D-xylulose reductoisomerase | 1-deoxy-D-xylulose 5-phosphate + H+ + NADPH → 2-C-methyl-D-erythritol 4-phosphate + NADP+ | cytosol | 1.1.1.267 | WP_093325782.1 | -
2-C-methyl-D-erythritol 4-phosphate cytidylyltransferase | 2-C-methyl-D-erythritol 4-phosphate + CTP + H+ → 4-(cytidine 5'-diphospho)-2-C-methyl-D-erythritol + Diphosphate | cytosol | 2.7.7.60 | WP_093321913.1 | -
4-(cytidine 5'-diphospho)-2-C-methyl-D-erythritol kinase | 4-(cytidine 5'-diphospho)-2-C-methyl-D-erythritol + ATP → 2-phospho-4-(cytidine 5'-diphospho)-2-C-methyl-D-erythritol + ADP + H+ | cytosol | 2.7.1.148 | WP_093321756.1 | -
2-C-methyl-D-erythritol 2,4-cyclodiphosphate synthase | 2-phospho-4-(cytidine 5'-diphospho)-2-C-methyl-D-erythritol → 2-C-methyl-D-erythritol 2,4-cyclodiphosphate + CMP | cytosol | 4.6.1.12 | WP_093328414.1 | -
Pyridoxine 5'-phosphate synthase | 1-deoxy-D-xylulose 5-phosphate + NAD+ + O-Phospho-4-hydroxy-L-threonine → CO2 + H+ + 2 H2O + NADH + Pyridoxine 5'-phosphate + Phosphate | cytosol | - | WP_093317222.1 or WP_093333070.1 or (WP_093326317.1 and WP_093333070.1) | -
Pyridoxine 5'-phosphate oxidase | O2 + Pyridoxine 5'-phosphate → Hydrogen peroxide + Pyridoxal 5'-phosphate | cytosol | 1.4.3.5 | WP_093317814.1 or WP_093330054.1 | -
D-alanine transaminase | D-Alanine + Pyridoxal 5'-phosphate → Pyridoxamine 5'-phosphate + Pyruvate | cytosol | - | WP_093326427.1 | -
Hypothetical enyme | H2O + Pyridoxamine 5'-phosphate → Phosphate + Pyridoxamine | cytosol | 3.1.3.74 | WP_093327421.1 | -
Pyridoxamine 5'-phosphate oxidase | H2O + O2 + Pyridoxamine 5'-phosphate → Hydrogen peroxide + Ammonium + Pyridoxal 5'-phosphate | cytosol | 1.4.3.5 | WP_093317814.1 or WP_093330054.1 | -
Alanine transaminase | L-Alanine + Pyridoxal 5'-phosphate → Pyridoxamine 5'-phosphate + Pyruvate | cytosol | - | WP_093326427.1 | -
Pyridoxal 5-phosphate phosphatase | H2O + Pyridoxal 5'-phosphate → Phosphate + Pyridoxal | cytosol | 3.1.3.74 | WP_093327421.1 | -
Pyridoxal kinase | ATP + Pyridoxal → ADP + H+ + Pyridoxal 5'-phosphate | cytosol | 2.7.1.35 | - | -
Pyridoxine 5-phosphate phosphatase | H2O + Pyridoxine 5'-phosphate → Phosphate + Pyridoxine | cytosol | 3.1.3.74 | WP_093327421.1 | -
Thiazole phosphate synthesis | ATP + Dehydroglycine + 1-deoxy-D-xylulose 5-phosphate + H+ + IscS with bound sulfur + NADPH → 4-Methyl-5-(2-phosphoethyl)-thiazole + AMP + CO2 + 2 H2O + IscS sulfur acceptor protein + NADP+ + Diphosphate | cytosol | - | - | -
Thiamine-phosphate diphosphorylase | 2-Methyl-4-amino-5-hydroxymethylpyrimidine diphosphate + 4-Methyl-5-(2-phosphoethyl)-thiazole + H+ → Diphosphate + Thiamin monophosphate | cytosol | 2.5.1.3 | WP_093324937.1 or WP_093326052.1 or WP_093326055.1 | -
Thiamine-phosphate kinase | ATP + Thiamin monophosphate → ADP + Thiamine diphosphate | cytosol | 2.7.4.16 | WP_093326251.1 | -
ISC Cysteine desulfuration | L-Cysteine + IscS sulfur acceptor protein → L-Alanine + IscS with bound sulfur | cytosol | - | WP_093321931.1 or WP_093325735.1 | -
Gamma-glutamylcysteine synthetase | ATP + L-Cysteine + L-Glutamate → ADP + Gamma-L-Glutamyl-L-cysteine + H+ + Phosphate | cytosol | 6.3.2.2 | - | -
Glutathione synthetase | ATP + Gamma-L-Glutamyl-L-cysteine + Glycine → ADP + Reduced glutathione + H+ + Phosphate | cytosol | 6.3.2.3 | WP_093322707.1 | -
Formaldehyde glutathione ligase (spontaneous) | Formaldehyde + Reduced glutathione ⇌ Hydroxymethylglutathione | cytosol | 4.4.1.22 | none (spontaneous) | -
Formaldehyde dehydrogenase | Hydroxymethylglutathione + NAD+ ⇌ S-Formylglutathione + H+ + NADH | cytosol | 1.1.1, 1.1.1.284 | WP_093321606.1 | -
S-Formylglutathione hydralase | S-Formylglutathione + H2O → Formate + Reduced glutathione + H+ | cytosol | 3.1.2.12 | WP_093324254.1 | -
Glutathione oxidoreductase | Oxidized glutathione + H+ + NADPH ⇌ 2 Reduced glutathione + NADP+ | cytosol | 1.8.1.7 | - | -
Glutamyl-tRNA synthetase | ATP + L-Glutamate + TRNA (Glu) → AMP + L-Glutamyl-tRNA(Glu) + Diphosphate | cytosol | 6.1.1.24 | WP_093325944.1 | -
Glutamyl-tRNA reductase | L-Glutamyl-tRNA(Glu) + H+ + NADPH → L-Glutamate 1-semialdehyde + NADP+ + TRNA (Glu) | cytosol | 1.2.1.70 | WP_093330307.1 | -
Glutamate-1-semialdehyde aminotransferase | L-Glutamate 1-semialdehyde ⇌ 5-Amino-4-oxopentanoate | cytosol | 5.4.3.8 | WP_093330320.1 | -
Porphobilinogen synthase | 2 5-Amino-4-oxopentanoate → H+ + 2 H2O + Porphobilinogen | cytosol | 4.2.1.24 | WP_093330316.1 | -
Hydroxymethylbilane synthase | H2O + 4 Porphobilinogen → Hydroxymethylbilane + 4 Ammonium | cytosol | 4.3.1.8 | WP_093330311.1 | -
Uroporphyrinogen-III synthase | Hydroxymethylbilane → H2O + Uroporphyrinogen III | cytosol | 4.2.1.75 | WP_093322982.1 or WP_093323864.1 or WP_093330123.1 | -
Uroporphyrinogen methyltransferase | 2 S-Adenosyl-L-methionine + Uroporphyrinogen III → 2 S-Adenosyl-L-homocysteine + Dihydrosirohydrochlorin + H+ | cytosol | 2.1.1.107 | WP_093322982.1 or WP_093323864.1 | -
Sirohydrochlorin dehydrogenase (NAD) | Dihydrosirohydrochlorin + NAD+ → H+ + NADH + Sirohydrochlorin | cytosol | 1.3.1.76 | WP_093323864.1 | -
Sirohydrochlorin ferrochelatase | Fe2+ + Sirohydrochlorin → 3 H+ + Siroheme | cytosol | 4.99.1.4 | WP_093323864.1 | -
Uroporphyrinogen decarboxylase (uroporphyrinogen III) | 4 H+ + Uroporphyrinogen III → 4 CO2 + Coproporphyrinogen III | cytosol | 4.1.1.37 | WP_093330338.1 | -
Coproporphyrinogen oxidase (O2 required) | Coproporphyrinogen III + 2 H+ + O2 → 2 CO2 + 2 H2O + Protoporphyrinogen IX | cytosol | 1.3.3.3 | WP_093317856.1 or WP_093327021.1 | -
Protoporphyrinogen oxidase (aerobic) | 1.5 O2 + Protoporphyrinogen IX → 3 H2O + Protoporphyrin | cytosol | 1.3.3.4 | WP_093317929.1 or WP_093330342.1 | -
Ferrochelatase | Fe2+ + Protoporphyrin → 2 H+ + Protoheme | cytosol | 4.99.1.1 | WP_093326484.1 | -
O-Phospho-4-hydroxy-L-threonine:2-oxoglutarate aminotransferase | L-Glutamate + 2-Oxo-3-hydroxy-4-phosphobutanoate ⇌ 2-Oxoglutarate + O-Phospho-4-hydroxy-L-threonine | cytosol | 2.6.1.52 | WP_093324151.1 | -
4-Hydroxy-L-threonine synthase | H2O + O-Phospho-4-hydroxy-L-threonine → 4-Hydroxy-L-threonine + Phosphate | cytosol | 4.2.3.1 | WP_093325957.1 | -
4-Hydroxy-L-threonine kinase | 4-Hydroxy-L-threonine + ATP → ADP + H+ + O-Phospho-4-hydroxy-L-threonine | cytosol | 2.7.1 | - | -
4-amino-2-methyl-5-phosphomethylpyrimidine synthetase | 5-amino-1-(5-phospho-D-ribosyl)imidazole + H2O → 4-Amino-2-methyl-5-phosphomethylpyrimidine + 2 Formate + 4 H+ | cytosol | - | WP_093326049.1 | -
Phosphomethylpyrimidine kinase | 4-Amino-2-methyl-5-phosphomethylpyrimidine + ATP → 2-Methyl-4-amino-5-hydroxymethylpyrimidine diphosphate + ADP | cytosol | 2.7.4.7 | WP_093324937.1 | -
4-amino-2-methyl-5-phosphomethylpyrimidine synthetase | 5-amino-1-(5-phospho-D-ribosyl)imidazole + H2O + NAD+ → 4-Amino-2-methyl-5-phosphomethylpyrimidine + 2 Formate + 3 H+ + NADH | cytosol | - | WP_093326049.1 | -
Aspartate 1-decarboxylase | L-Aspartate + H+ → Beta-Alanine + CO2 | cytosol | 4.1.1.15 | WP_093323230.1 or WP_093328402.1 | -
Pantothenate synthase | Beta-Alanine + ATP + (R)-Pantoate → AMP + H+ + (R)-Pantothenate + Diphosphate | cytosol | 6.3.2.1 | WP_093328405.1 | -
Pantothenate kinase | ATP + (R)-Pantothenate → D-4'-Phosphopantothenate + ADP + H+ | cytosol | 2.7.1.33 | WP_093318089.1 or WP_093329296.1 | -
Phosphopantothenate-cysteine ligase | D-4'-Phosphopantothenate + CTP + L-Cysteine → N-((R)-4-Phosphopantothenoyl)-L-cysteine + CMP + H+ + Diphosphate | cytosol | 6.3.2.5 | WP_093328041.1 | -
Phosphopantothenoylcysteine decarboxylase | N-((R)-4-Phosphopantothenoyl)-L-cysteine + H+ → CO2 + Pantetheine 4'-phosphate | cytosol | 4.1.1.36 | WP_093328041.1 | -
Pantetheine-phosphate adenylyltransferase | ATP + H+ + Pantetheine 4'-phosphate → Dephospho-CoA + Diphosphate | cytosol | 2.7.7.3 | WP_093323954.1 | -
Dephospho-CoA kinase | ATP + Dephospho-CoA → ADP + CoA + H+ | cytosol | 2.7.1.24 | WP_093321959.1 | -
L-aspartate oxidase | L-Aspartate + Ubiquinone-8 → H+ + Iminoaspartate + Ubiquinol-8 | cytosol | - | WP_093326249.1 | -
Quinolinate synthase | Dihydroxyacetone phosphate + Iminoaspartate → 2 H2O + Phosphate + Quinolinate | cytosol | 2.5.1.72 | WP_093326250.1 | -
Nicotinate-nucleotide diphosphorylase (carboxylating) | 2 H+ + 5-Phospho-alpha-D-ribose 1-diphosphate + Quinolinate → CO2 + Nicotinate D-ribonucleotide + Diphosphate | cytosol | 2.4.2.19 | WP_093321714.1 | -
L-aspartate oxidase | L-Aspartate + Menaquinone 8 → H+ + Iminoaspartate + Menaquinol 8 | cytosol | - | WP_093326249.1 | -
L-aspartate oxidase | L-Aspartate + Fumarate → H+ + Iminoaspartate + Succinate | cytosol | 1.5.99 | WP_093326249.1 | -
L-aspartate oxidase | L-Aspartate + O2 → H+ + Hydrogen peroxide + Iminoaspartate | cytosol | 1.4.3.16 | WP_093326249.1 | -
Biotin synthase (ala-L producing) | L-Cysteine + Dethiobiotin → L-Alanine + Biotin + 2 H+ | cytosol | - | WP_093317736.1 | -
Biotin synthase | Dethiobiotin + 2 Sulfur ⇌ Biotin + Hydrogen sulfide | cytosol | 2.8.1.6 | - | -
Biotin synthase | S-Adenosyl-L-methionine + Dethiobiotin + Sulfur → Biotin + 5'-Deoxyadenosine + H+ + L-Methionine | cytosol | 2.8.1.6 | WP_093317736.1 | -
5'-deoxyadenosine nuclosidase | 5'-Deoxyadenosine + H2O → 5'-deoxyribose + Adenine | cytosol | - | WP_093329535.1 | -
3,4-Dihydroxy-2-butanone-4-phosphate synthase | D-Ribulose 5-phosphate → 3,4-dihydroxy-2-butanone 4-phosphate + Formate + H+ | cytosol | 4.1.99.12 | WP_093332577.1 | -
Riboflavin synthase | 4-(1-D-Ribitylamino)-5-aminouracil + 3,4-dihydroxy-2-butanone 4-phosphate → 6,7-Dimethyl-8-(1-D-ribityl)lumazine + 2 H2O + Phosphate | cytosol | 2.5.1.78 | WP_093330076.1 or (WP_093321586.1 and WP_093330076.1) | -
Riboflavin synthase | 2 6,7-Dimethyl-8-(1-D-ribityl)lumazine → 4-(1-D-Ribitylamino)-5-aminouracil + Riboflavin | cytosol | 2.5.1.9 | WP_093330076.1 or (WP_093321586.1 and WP_093330076.1) | -
Riboflavin kinase | ATP + Riboflavin → ADP + FMN + H+ | cytosol | 2.7.1.26 | WP_093332620.1 | -
FMN adenylyltransferase | ATP + FMN + H+ → FAD + Diphosphate | cytosol | 2.7.7.2 | WP_093332620.1 | -
1-hydroxy-2-methyl-2-(E)-butenyl 4-diphosphate reductase (dmpp) | H+ + 1-hydroxy-2-methyl-2-(E)-butenyl 4-diphosphate + NADH → Dimethylallyl diphosphate + H2O + NAD+ | cytosol | 1.17.1.2 | WP_093324011.1 or WP_093326483.1 | -
Dimethylallyltranstransferase | Dimethylallyl diphosphate + Isopentenyl diphosphate → Geranyl diphosphate + Diphosphate | cytosol | 2.5.1.1 | WP_093324140.1 or WP_093326444.1 | -
Geranyltranstransferase | Geranyl diphosphate + Isopentenyl diphosphate → Farnesyl diphosphate + Diphosphate | cytosol | 2.5.1.10 | WP_093321244.1 or WP_093324140.1 or WP_093326444.1 | -
Octaprenyl pyrophosphate synthase | Farnesyl diphosphate + 5 Isopentenyl diphosphate → All-trans-Octaprenyl diphosphate + 5 Diphosphate | cytosol | 2.5.1.90 | WP_093326444.1 | -
1,4-dihydroxy-2-naphthoate octaprenyltransferase | 1,4-Dihydroxy-2-naphthoate + H+ + All-trans-Octaprenyl diphosphate → 2-Demethylmenaquinol 8 + CO2 + Diphosphate | cytosol | 2.5.1.74 | - | -
S-adenosylmethione:2-demthylmenaquinole methyltransferase (menaquinone 8) | 2-Demethylmenaquinol 8 + S-Adenosyl-L-methionine → S-Adenosyl-L-homocysteine + H+ + Menaquinol 8 | cytosol | 2.1.1.163 | WP_093325819.1 or WP_093330258.1 | -
Undecaprenyl diphosphate synthase | Farnesyl diphosphate + 8 Isopentenyl diphosphate → 8 Diphosphate + Undecaprenyl diphosphate | cytosol | 2.5.1, 2.5.1.31, 2.5.1. | WP_093330296.1 | -
Isopentenyl-diphosphate D-isomerase | Isopentenyl diphosphate ⇌ Dimethylallyl diphosphate | cytosol | 5.3.3.2 | WP_093318598.1 | -
Erythrose 4-phosphate dehydrogenase | D-Erythrose 4-phosphate + H2O + NAD+ ⇌ 4-Phospho-D-erythronate + 2 H+ + NADH | cytosol | 1.2.1.72 | WP_093316431.1 or WP_093321568.1 | -
Erythronate 4-phosphate (4per) dehydrogenase | 4-Phospho-D-erythronate + NAD+ ⇌ H+ + NADH + 2-Oxo-3-hydroxy-4-phosphobutanoate | cytosol | 1.1.1.290 | WP_093333096.1 | -
GDP diphosphokinase | ATP + GDP → AMP + H+ + Guanosine 3',5'-bis(diphosphate) | cytosol | 2.7.6.5 | WP_093321688.1 | -
Guanosine-3',5'-bis(diphosphate) 3'-diphosphatase | H2O + Guanosine 3',5'-bis(diphosphate) → GDP + Diphosphate | cytosol | 3.1.7.2 | WP_093318500.1 | -
Glutathione hydralase (periplasmic) | Reduced glutathione + H2O → Cys-Gly + L-Glutamate | periplasm | 3.4.19, 3.4.19.13 | WP_093321508.1 | -
GTP cyclohydrolase I | GTP + H2O → 2-Amino-4-hydroxy-6-(erythro-1,2,3-trihydroxypropyl)dihydropteridine triphosphate + Formate + H+ | cytosol | 3.5.4.16 | WP_093326226.1 | -
Dihydroneopterin triphosphate pyrophosphatase | 2-Amino-4-hydroxy-6-(erythro-1,2,3-trihydroxypropyl)dihydropteridine triphosphate + H2O → Dihydroneopterin monophosphate + H+ + Diphosphate | cytosol | 3.6.1.67 | WP_093317866.1 or WP_093324474.1 | -
Dihydroneopterin monophosphate dephosphorylase | Dihydroneopterin monophosphate + H2O → Dihydroneopterin + Phosphate | cytosol | 3.6.1.- | WP_093317866.1 | -
Dihydroneopterin aldolase reversible | Dihydroneopterin ⇌ 6-hydroxymethyl dihydropterin + Glycolaldehyde | cytosol | 4.1.2.25 | WP_093323886.1 | -
6-hydroxymethyl-dihydropterin pyrophosphokinase | 6-hydroxymethyl dihydropterin + ATP → 6-hydroxymethyl-dihydropterin pyrophosphate + AMP + H+ | cytosol | 2.7.6.3 | WP_093322033.1 | -
GTP cyclohydrolase II (25drapp) | GTP + 3 H2O → 2,5-Diamino-6-(ribosylamino)-4-(3H)-pyrimidinone 5'-phosphate + Formate + 2 H+ + Diphosphate | cytosol | 3.5.4.25 | WP_093332577.1 | -
Diaminohydroxyphosphoribosylaminopryrimidine deaminase (25drapp) | 2,5-Diamino-6-(ribosylamino)-4-(3H)-pyrimidinone 5'-phosphate + H+ + H2O → 5-Amino-6-(5'-phosphoribosylamino)uracil + Ammonium | cytosol | 3.5.4.26 | WP_093317932.1 | -
5-amino-6-(5-phosphoribosylamino)uracil reductase | 5-Amino-6-(5'-phosphoribosylamino)uracil + H+ + NADPH → 5-Amino-6-(5'-phosphoribitylamino)uracil + NADP+ | cytosol | 1.1.1.193 | WP_093317932.1 | -
Pyrimidine phosphatase | 5-Amino-6-(5'-phosphoribitylamino)uracil + H2O → 4-(1-D-Ribitylamino)-5-aminouracil + Phosphate | cytosol | 3.1.3.- | - | -
GTP diphosphokinase | ATP + GTP → AMP + Guanosine 3'-diphosphate 5'-triphosphate + H+ | cytosol | 2.7.6.5 | WP_093321688.1 | -
Guanosine 3'-diphosphate 5'-triphosphate 3'-diphosphatase | Guanosine 3'-diphosphate 5'-triphosphate + H2O → GTP + Diphosphate | cytosol | 3.1.7.2 | WP_093318500.1 | -
Hydroxymethylpyrimidine kinase (ATP) | 4-Amino-5-hydroxymethyl-2-methylpyrimidine + ATP → 4-Amino-2-methyl-5-phosphomethylpyrimidine + ADP + H+ | cytosol | 2.7.1.49 | WP_093324937.1 | -
1-hydroxy-2-methyl-2-(E)-butenyl 4-diphosphate reductase (ipdp) | H+ + 1-hydroxy-2-methyl-2-(E)-butenyl 4-diphosphate + NADH → H2O + Isopentenyl diphosphate + NAD+ | cytosol | 1.17.1.2 | WP_093324011.1 or WP_093326483.1 | -
Lipoyl(octanoyl) transferase | H+ + Octanoyl-ACP (n-C8:0ACP) → Acyl carrier protein + Octanoate (protein bound) | cytosol | - | WP_093326679.1 | -
Lipoate synthase | [4Fe-4S] iron-sulfur cluster + 2 S-Adenosyl-L-methionine + H+ + NAD+ + Octanoate (protein bound) → [2Fe-2S] iron-sulfur cluster + 2 5'-Deoxyadenosine + 2 Fe2+ + Lipoate (protein bound) + 2 L-Methionine + NADH | cytosol | - | WP_093330058.1 | -
Biotin synthase | [2Fe-2S] iron-sulfur cluster + S-Adenosyl-L-methionine + Dethiobiotin → [2Fe-1S] desulfurated iron-sulfur cluster + Biotin + 5'-Deoxyadenosine + H+ + L-Methionine | cytosol | - | WP_093317736.1 | -
SUF [2Fe-2S] regeneration | [2Fe-1S] desulfurated iron-sulfur cluster + ATP + H2O + SufBCD scaffold complex + SufSE with bound sulfur → ADP + 5 H+ + Phosphate + SufBCD with bound [2Fe-2S] cluster + SufSE sulfur acceptor complex | cytosol | - | WP_093321998.1 and WP_093322004.1 and WP_093322009.1 and WP_093322014.1 and WP_093322019.1 | -
SUF [2Fe-2S] Synthesis II | ATP + FADH2 + 2 Fe2+ + H2O + SufBCD with bound [2Fe-2S] cluster + 2 SufSE with bound sulfur → ADP + FAD + 7 H+ + Phosphate + SufBCD with two bound [2Fe-2S] clusters + 2 SufSE sulfur acceptor complex | cytosol | - | - | -
SUF [4Fe-4S] Reduction | FADH2 + 2 H+ + SufBCD with two bound [2Fe-2S] clusters → FAD + SufBCD with bound [4Fe-4S] cluster | cytosol | - | WP_093322009.1 and WP_093322014.1 and WP_093322019.1 | -
SUF [4Fe-4S] Transfer | 4 H+ + SufBCD with bound [4Fe-4S] cluster → [4Fe-4S] iron-sulfur cluster + SufBCD scaffold complex | cytosol | - | - | -
SUF Cysteine desulfuration | L-Cysteine + SufSE sulfur acceptor complex → L-Alanine + SufSE with bound sulfur | cytosol | - | WP_093321998.1 and WP_093322004.1 | -
3-methyl-2-oxobutanoate hydroxymethyltransferase | 3-Methyl-2-oxobutanoate + H2O + 5,10-Methylenetetrahydrofolate → 2-Dehydropantoate + 5,6,7,8-Tetrahydrofolate | cytosol | 2.1.2.11 | WP_093321045.1 or WP_093331607.1 | -
2-dehydropantoate 2-reductase | 2-Dehydropantoate + H+ + NADPH → NADP+ + (R)-Pantoate | cytosol | 1.1.1.169 | WP_093327181.1 | -
NAD diphosphatase | H2O + NAD+ → AMP + 2 H+ + NMN | cytosol | 3.6.1.9 | WP_093332965.1 | -
Nicotinamide-nucleotide adenylyltransferase | ATP + H+ + NMN → NAD+ + Diphosphate | cytosol | 2.7.7.18 | WP_093326442.1 or WP_093328716.1 | -
NAD kinase | ATP + NAD+ → ADP + H+ + NADP+ | cytosol | 2.7.1.23 | WP_093330289.1 | -
NAD synthase (nh3) | ATP + Deamino-NAD+ + Ammonium → AMP + H+ + NAD+ + Diphosphate | cytosol | 6.3.1.5 | WP_093317483.1 or WP_093330195.1 | -
Nicotinamidase | H2O + Nicotinamide → Nicotinate + Ammonium | cytosol | 3.5.1.19 | WP_093327463.1 | -
Ribosylnicotinamide kinase | ATP + N Ribosylnicotinamide C11H15N2O5 → ADP + H+ + NMN | cytosol | 2.7.1.22 | WP_093326442.1 or WP_093332802.1 | -
Tyrosine lyase | S-Adenosyl-L-methionine + NADPH + L-Tyrosine → P-Cresol + 5'-Deoxyadenosine + Dehydroglycine + H+ + L-Methionine + NADP+ | cytosol | 4.1.99.19 | WP_093326058.1 | -

Subsystem: Cofactor and Prosthetic Group Biosynthesis